L-isoleucine biosynthesis in Flexivirga caeni

Class: Amino-acid biosynthesis. Proteins placed by automatic annotation (unreviewed entries).

Sub-pathway: 2-oxobutanoate from L-threonine
Step 1 of 1: threonine ammonia-lyase (EC 4.3.1.19). Genes: ilvA (EFY87_18780, A0A3M9LXC5)
  L-threonine = 2-oxobutanoate + NH4(+) [RHEA:22108]

Sub-pathway: 2-oxobutanoate from pyruvate
Step 1 of 3: (R)-citramalate synthase (EC 2.3.3.21). Genes: EFY87_11415 (A0A3M9M722)
  pyruvate + acetyl-CoA + H2O = (3R)-citramalate + CoA + H(+) [RHEA:19045]

Sub-pathway: L-isoleucine from 2-oxobutanoate
Step 1 of 4: acetolactate synthase (EC 2.2.1.6). Genes: ilvN (EFY87_11365, A0A3M9M712), EFY87_11360 (A0A3M9M982)
  2 pyruvate + H(+) = (2S)-2-acetolactate + CO2 [RHEA:25249]
Step 2 of 4: ketol-acid reductoisomerase (NADP(+)) (EC 1.1.1.86); ketol-acid reductoisomerase [NAD(P)(+)] (EC 1.1.1.383). Genes: ilvC (EFY87_11370, A0A3M9M7U2)
  (2R)-2,3-dihydroxy-3-methylbutanoate + NADP(+) = (2S)-2-acetolactate + NADPH + H(+) [RHEA:22068]
  (2R,3R)-2,3-dihydroxy-3-methylpentanoate + NADP(+) = (S)-2-ethyl-2-hydroxy-3-oxobutanoate + NADPH + H(+) [RHEA:13493]
Step 3 of 4: dihydroxy-acid dehydratase (EC 4.2.1.9). Genes: ilvD (EFY87_11345, A0A3M9M8S3)
  (2R)-2,3-dihydroxy-3-methylbutanoate = 3-methyl-2-oxobutanoate + H2O [RHEA:24809]
  (2R,3R)-2,3-dihydroxy-3-methylpentanoate = (S)-3-methyl-2-oxopentanoate + H2O [RHEA:27694]
Step 4 of 4: branched-chain-amino-acid transaminase (EC 2.6.1.42). Genes: EFY87_11395 (A0A3M9M6Y3)
  L-valine + 2-oxoglutarate = 3-methyl-2-oxobutanoate + L-glutamate [RHEA:24813]
  L-leucine + 2-oxoglutarate = 4-methyl-2-oxopentanoate + L-glutamate [RHEA:18321]
  L-isoleucine + 2-oxoglutarate = (S)-3-methyl-2-oxopentanoate + L-glutamate [RHEA:24801]
